Organism: Talaromyces pinophilus. Proteins placed by automatic annotation (unreviewed entries).

Other members. Genes: TCE0_017f04337 (A0A6V8H5P8), TCE0_034r12217 (A0A6V8HF47), TCE0_042f14914 (A0A6V8HIV7)

Pathway: glycerol degradation via glycerol kinase pathway (polyol metabolism) in Talaromyces pinophilus.
